L-proline biosynthesis in Streptomyces bingchenggensis BCW-1

Class: Amino-acid biosynthesis. Proteins placed by automatic annotation (unreviewed entries).

Sub-pathway: L-glutamate 5-semialdehyde from L-glutamate
Step 1 of 2: glutamate 5-kinase (EC 2.7.2.11). Genes: proB (SBI_07129, D7C3M4)
  L-glutamate + ATP = L-glutamyl 5-phosphate + ADP [RHEA:14877]
Step 2 of 2: glutamate-5-semialdehyde dehydrogenase (EC 1.2.1.41). Genes: proA (SBI_07131, D7C3M6)
  L-glutamate 5-semialdehyde + phosphate + NADP(+) = L-glutamyl 5-phosphate + NADPH + H(+) [RHEA:19541]

Sub-pathway: L-proline from L-glutamate 5-semialdehyde
Step 1 of 1: pyrroline-5-carboxylate reductase (EC 1.5.1.2). Genes: proC (SBI_05995, D7CHR5)
  L-proline + NAD(+) = (S)-1-pyrroline-5-carboxylate + NADH + 2 H(+) [RHEA:14105]
  L-proline + NADP(+) = (S)-1-pyrroline-5-carboxylate + NADPH + 2 H(+) [RHEA:14109]

Not placed at a step:
Other members. Genes: SBI_04733 (D7BZB7)
